L-phenylalanine biosynthesis in Aquisalimonas asiatica

Class: Amino-acid biosynthesis. Proteins placed by automatic annotation (unreviewed entries).

Sub-pathway: phenylpyruvate from prephenate
Step 1 of 1: prephenate dehydratase (EC 4.2.1.51); chorismate mutase (EC 5.4.99.5). Genes: SAMN04488052_102250 (A0A1H8RTM9)
  prephenate + H(+) = 3-phenylpyruvate + CO2 + H2O [RHEA:21648]
  chorismate = prephenate [RHEA:13897]
